RNA degradation - Mus musculus (house mouse)
KEGG pathway mmu03018
Organism: Mus musculus (house mouse) (Eukaryotes > Animals > Mammals > Rodents)
Class: Genetic Information Processing > Folding, sorting and degradation

The correct processing, quality control and turnover of cellular RNA molecules are critical to many aspects in the expression of genetic information. In eukaryotes, two major pathways of mRNA decay exist and both pathways are initiated by poly(A) shortening of the mRNA. In the 5' to 3' pathway, this is followed by decapping which then permits the 5' to 3' exonucleolytic degradation of transcripts. In the 3' to 5' pathway, the exosome, a large multisubunit complex, plays a key role. The exosome exists in archaeal cells, too. In bacteria, endoribonuclease E, a key enzyme involved in RNA decay and processing, organizes a protein complex called degradosome. RNase E or R interacts with the phosphate-dependent exoribonuclease polynucleotide phosphorylase, DEAD-box helicases, and additional factors in the RNA-degrading complex.

[Interactions and regulation]
Pan2 binds Pan3.
Pabpc1 group (Pabpc1, Pabpc2, Pabpc4, Pabpc4l, Pabpc1l2a, Pabpc1l, Pabpc1l2b, Pabpc6, Pabpc5) binds Btg1 group (Btg1, Btg2, Btg3, Btg1c, Tob1, Btg1b, Btg4, Tob2).
Pabpc1 group activates Pan3 by binding.
Pabpc1 group activates Cnot7/Cnot8.

[Genes]
Pan2 (103135): PAN2-PAN3 deadenylation complex catalytic subunit Pan2 isoform 1 [K12571; EC 3.1.13.4]
Cnot6 (104625): CCR4-NOT transcription complex subunit 6 isoform 1 [K12603; EC 3.1.13.4]
Skic2 (108077): superkiller complex protein 2 [K12599; EC 5.6.2.6]
Exosc4 (109075): exosome complex component RRP41 [K11600]
Btg1 (12226): protein BTG1 [K14443]
Btg2 (12227): protein BTG2 [K14443]
Btg3 (12228): protein BTG3 [K14443]
Ddx6 (13209): probable ATP-dependent RNA helicase DDX6 [K12614; EC 5.6.2.7]
Eno1 (13806): alpha-enolase isoform 2 [K01689; EC 4.2.1.11]
Eno2 (13807): gamma-enolase isoform 1 [K01689; EC 4.2.1.11]
Eno3 (13808): beta-enolase [K01689; EC 4.2.1.11]
Hspd1 (15510): 60 kDa heat shock protein, mitochondrial [K04077; EC 5.6.1.7]
Hspa9 (15526): stress-70 protein, mitochondrial [K04043]
Pabpc1 (18458): polyadenylate-binding protein 1 [K13126]
Pabpc2 (18459): poly A binding protein, cytoplasmic 2 [K13126]
Pfkl (18641): ATP-dependent 6-phosphofructokinase, liver type isoform 1 [K00850; EC 2.7.1.11]
Pfkm (18642): ATP-dependent 6-phosphofructokinase, muscle type [K00850; EC 2.7.1.11]
Cnot7 (18983): CCR4-NOT transcription complex subunit 7 isoform 1 [K12581]
Btg1c (194735): B cell translocation gene 1, anti-proliferative-like [K14443]
Tent4a (210106): terminal nucleotidyltransferase 4A isoform 1 [K03514; EC 2.7.7.19]
Dis3l (213550): DIS3-like exonuclease 1 isoform 1 [K18681; EC 3.1.13.-]
Tent4b (214627): terminal nucleotidyltransferase 4B isoform e [K03514; EC 2.7.7.19]
Skic3 (218343): superkiller complex protein 3 isoform 1 [K12600]
Tob1 (22057): protein Tob1 [K14443]
Patl1 (225929): protein PAT1 homolog 1 isoform 1 [K12617]
Exosc2 (227715): exosome complex component RRP4 [K03679]
Pabpc4 (230721): polyadenylate-binding protein 4 isoform 3 [K13126]
Cnot6l (231464): CCR4-NOT transcription complex subunit 6-like isoform 2 [K12603; EC 3.1.13.4]
Cnot3 (232791): CCR4-NOT transcription complex subunit 3 [K12580]
Cnot1 (234594): CCR4-NOT transcription complex subunit 1 isoform 3 [K12604]
Edc4 (234699): enhancer of mRNA-decapping protein 4 isoform 1 [K12616]
Pnldc1 (240023): poly(A)-specific ribonuclease PNLDC1 [K01148; EC 3.1.13.4]
Xrn1 (24127): 5'-3' exoribonuclease 1 isoform 2 [K12618; EC 3.1.13.-]
Xrn2 (24128): 5'-3' exoribonuclease 2 isoform 1 [K12619; EC 3.1.13.-]
Pabpc4l (241989): polyadenylate-binding protein 4-like [K13126]
Pabpc1l2a (245545): poly(A) binding protein, cytoplasmic 1-like 2A [K13126]
Lsm2 (27756): U6 snRNA-associated Sm-like protein LSm2 isoform 2 [K12621]
Exosc5 (27998): exosome complex component RRP46 [K12590]
Dcp1b (319618): mRNA-decapping enzyme 1B [K12611; EC 3.-.-.-]
Zcchc7 (319885): zinc finger CCHC domain-containing protein 7 [K12597]
Edc3 (353190): enhancer of mRNA-decapping protein 3 isoform 1 [K12615]
Pabpc1l (381404): polyadenylate-binding protein 1-like [K13126]
Eno1b (433182): enolase 1B, retrotransposed [K01689; EC 4.2.1.11]
Btg1b (436199): B cell translocation gene 1, anti-proliferative-like [K14443]
Lsm4 (50783): U6 snRNA-associated Sm-like protein LSm4 isoform 2 [K12623]
Exosc9 (50911): exosome complex component RRP45 [K03678]
Exosc10 (50912): exosome complex component 10 isoform 1 [K12591; EC 3.1.13.-]
Cnot4 (53621): CCR4-NOT transcription complex subunit 4 isoform 2 [K10643; EC 2.3.2.27]
Btg4 (56057): protein BTG4 [K14443]
Pfkp (56421): ATP-dependent 6-phosphofructokinase, platelet type isoform 1 [K00850; EC 2.7.1.11]
Tob2 (57259): protein Tob2 [K14443]
C1d (57316): nuclear nucleic acid-binding protein C1D [K12592]
Cnot9 (58184): CCR4-NOT transcription complex subunit 9 [K12606]
Lsm7 (66094): U6 snRNA-associated Sm-like protein LSm7 isoform 4 [K12626]
Skic8 (66317): superkiller complex protein 8 isoform a [K12602]
Exosc3 (66362): exosome complex component RRP40 isoform 1 [K03681]
Lsm5 (66373): U6 snRNA-associated Sm-like protein LSm5 [K12624]
Exosc7 (66446): exosome complex exonuclease RRP42 isoform 1 [K12589]
Exosc1 (66583): exosome complex component CSL4 isoform 1 [K07573]
Pabpc1l2b (668382): poly(A) binding protein, cytoplasmic 1-like 2B [K13126]
Lsm1 (67207): U6 snRNA-associated Sm-like protein LSm1 [K12620]
Pabpc6 (67543): poly(A) binding protein, cytoplasmic 3 [K13126]
Lsm3 (67678): U6 snRNA-associated Sm-like protein LSm3 [K12622]
Mphosph6 (68533): M-phase phosphoprotein 6 isoform 1 [K12593]
Cnot8 (69125): CCR4-NOT transcription complex subunit 8 [K12581]
Dcps (69305): m7GpppX diphosphatase [K12584; EC 3.6.1.59]
Exosc8 (69639): exosome complex component RRP43 isoform 2 [K12586]
Dcp2 (70640): m7GpppN-mRNA hydrolase [K12613; EC 3.6.1.62]
Pnpt1 (71701): polyribonucleotide nucleotidyltransferase 1, mitochondrial precursor [K00962; EC 2.7.7.8]
Cnot2 (72068): CCR4-NOT transcription complex subunit 2 isoform a [K12605]
Dhx36 (72162): ATP-dependent DNA/RNA helicase DHX36 [K14442; EC 5.6.2.6]
Mtrex (72198): exosome RNA helicase MTR4 [K12598; EC 5.6.2.6]
Exosc6 (72544): exosome complex component MTR3 [K12587]
Pan3 (72587): PAN2-PAN3 deadenylation complex subunit Pan3 isoform 4 [K12572]
Dis3 (72662): exosome complex exonuclease RRP44 isoform 1 [K12585; EC 3.1.13.-]
Nudt16l2 (73532): U8 snoRNA-decapping enzyme-like [K16855; EC 3.6.1.62, 3.6.1.64]
Parn (74108): poly(A)-specific ribonuclease PARN isoform 2 [K01148; EC 3.1.13.4]
Nudt16 (75686): U8 snoRNA-decapping enzyme [K16855; EC 3.6.1.62, 3.6.1.64]
Dcp1a (75901): mRNA-decapping enzyme 1A isoform 1 [K12610; EC 3.-.-.-]
Lsm8 (76522): LSM8 homolog, U6 small nuclear RNA associated [K12627]
Lsm6 (78651): U6 snRNA-associated Sm-like protein LSm6 [K12625]
Cnot10 (78893): CCR4-NOT transcription complex subunit 10 [K12607]
Pabpc5 (93728): polyadenylate-binding protein 5 [K13126]
